Pentose and glucuronate interconversion in Amphibacillus marinus

Class: Carbohydrate metabolism. Proteins placed by automatic annotation (unreviewed entries).

Member: glucuronate isomerase (EC 5.3.1.12). Genes: uxaC (SAMN04488134_11560, A0A1H8TB37)
  D-glucuronate = D-fructuronate [RHEA:13049]
  aldehydo-D-galacturonate = keto-D-tagaturonate [RHEA:27702]
Member: mannonate dehydratase (EC 4.2.1.8). Genes: uxuA (SAMN04488134_102188, A0A1H8K6K8), uxuA (SAMN04488134_103138, A0A1H8LA51), uxuA (SAMN04488134_104101, A0A1H8MBD5)
  D-mannonate = 2-dehydro-3-deoxy-D-gluconate + H2O [RHEA:20097]
Member: glucuronate isomerase (EC 5.3.1.12). Genes: uxaC (SAMN04488134_101289, A0A1H8HA03)
  aldehydo-D-galacturonate = keto-D-tagaturonate [RHEA:27702]
  D-glucuronate = D-fructuronate [RHEA:13049]
